Homologous recombination - Clostridium asparagiforme
KEGG pathway casp03440
Organism: Clostridium asparagiforme (Prokaryotes > Bacteria > Clostridia > Enterocloster)
The steps and any description are KEGG's general ones. This genome's genes are matched to them by orthology.
Class: Genetic Information Processing > Replication and repair

Homologous recombination (HR) is essential for the accurate repair of DNA double-strand breaks (DSBs), potentially lethal lesions. HR takes place in the late S-G2 phase of the cell cycle and involves the generation of a single-stranded region of DNA, followed by strand invasion, formation of a Holliday junction, DNA synthesis using the intact strand as a template, branch migration and resolution. It is investigated that RecA/Rad51 family proteins play a central role. The breast cancer susceptibility protein Brca2 and the RecQ helicase BLM (Bloom syndrome mutated) are tumor suppressors that maintain genome integrity, at least in part, through HR.

[Genes]
- recJ (NQ535_05080): single-stranded-DNA-specific exonuclease RecJ [K07462; EC 3.1.-.-]
- NQ535_02860: single-stranded DNA-binding protein [K03111]
- recF (NQ535_28515): DNA replication/repair protein RecF [K03629]
- recR (NQ535_27445): recombination mediator RecR [K06187]
- recA (NQ535_23535): recombinase RecA [K03553]
- polA (NQ535_15435): DNA polymerase I [K02335; EC 2.7.7.7]
- ruvA (NQ535_05375): Holliday junction branch migration protein RuvA [K03550]
- ruvB (NQ535_05380): Holliday junction branch migration DNA helicase RuvB [K03551; EC 5.6.2.4]
- NQ535_07480: putative DNA binding domain-containing protein [K03655; EC 5.6.2.4]
- recG (NQ535_14875): ATP-dependent DNA helicase RecG [K03655; EC 5.6.2.4]
- NQ535_24985: AAA family ATPase [K03581; EC 3.1.11.5]
- NQ535_12185: ATP-dependent RecD-like DNA helicase [K03581; EC 3.1.11.5]
- NQ535_12140: DNA polymerase III subunit alpha [K02337; EC 2.7.7.7]
- NQ535_15135: PolC-type DNA polymerase III [K03763; EC 2.7.7.7]
- dnaN (NQ535_28525): DNA polymerase III subunit beta [K02338; EC 2.7.7.7]
- dnaX (NQ535_27455): DNA polymerase III subunit gamma/tau [K02343; EC 2.7.7.7]
- holA (NQ535_20380): DNA polymerase III subunit delta [K02340; EC 2.7.7.7]
- priA (NQ535_16650): primosomal protein N' [K04066; EC 5.6.2.4]
